Nonsense Mediated Decay (NMD) independent of the Exon Junction Complex (EJC)

Organism: Caenorhabditis elegans
Source: Reactome R-CEL-975956

Inferred computationally, by protein orthology, from the curated human pathway; names of forms and residue numbers follow that pathway's proteins.

Parent pathway: Nonsense-Mediated Decay (NMD)

Evidence (PubMed): 19859661, 18447585, 17671086, 19359157, 20795950, 18256688, 17531985, 18447580, 17352659

Steps:

Step 1. Formation of UPF1:eRF3 complex on mRNA with a premature termination codon and no Exon Junction Complex
Reaction: Translated mRNA Complex with Premature Termination Codon Not Preceding Exon Junction + UPF1 (smg-2) -> UPF1:eRF3 Complex on Translated mRNA
Takes place in: cytosol
Where:
  Translated mRNA Complex with Premature Termination Codon Not Preceding Exon Junction = complex of mRNA Complex with a Premature Termination Codon Not Preceding an Exon Junction, erfa-1, eRF3:GDP, Ghost homologue of tRNA, 80S ribosome
  mRNA Complex with a Premature Termination Codon Not Preceding an Exon Junction = complex of mRNA with premature termination codon not preceding exon junction, Homologues of PABPC1, Cap Binding Complex (CBC), ifg-1
  Homologues of PABPC1 = any of pab-2, PABPC1 (T07F10.3), pab-1
  Cap Binding Complex (CBC) = complex of ncbp-1, NCBP2 (ncbp-2)
  eRF3:GDP = complex of GDP, erfa-3
  80S ribosome = complex of 40S ribosomal complex, 60S ribosomal complex
  40S ribosomal complex = complex of rps-24, rps-8, rps-2, rps-6, rps-15, rps-10, Ghost homologue of 18S rRNA, rps-4, rps-14, rps-28, rps-23, rps-19, rps-29, rps-26, rps-7, rps-21, rps-5, rps-12, rps-13, rps-16, rps-20, Ghost homologue of RPS27A(77-156), rps-3, rpsa-1, rps-25, rps-9, rps-3A, rps-11, rps-15a, rps-27, rps-17, rps-18, Homologues of FAU
  Homologues of FAU = any of FAU (F52C6.2), FAU (C16C8.14), FAU (C16C8.16), FAU (C16C8.4)
  60S ribosomal complex = complex of Ghost homologue of RPL40, Ghost homologue of 5.8S rRNA, rpl-38, rplp-2.1, Ghost homologue of RPL34, Ghost homologue of 28S rRNA, rpl-19, rpl-36, rpl-28, rpl-18A, rpl-6, rpl-13A, rpl-5, rpl-12, rplp-0, rpl-7, rpl-18, rpl-4, rpl-17, rpl-27, rpl-23, rpl-39, rpl-7A, rpl-26, rpl-22, rpl-11.2, rpl-31, rpl-36A, Ghost homologue of RPL41, rpl-35, rpl-13, rpl-29, rpl-3, rpl-35A, rpl-8, rpl-15, rpl-23A.2, rpl-27a, rpl-21, rpl-24, rpl-9, rpl-14, rpl-37.1, rpl-37A, rpl-30, Ghost homologue of 5S rRNA, rpl-10L, rpl-32, rplp-1, rpl-10a
  UPF1:eRF3 Complex on Translated mRNA = complex of Translated mRNA Complex with Premature Termination Codon Not Preceding Exon Junction, UPF1 (smg-2)
Evidence (PubMed): 18447585, 16622410, 21029861, 18230761, 18256688, 18447580

Genes (87): C16C8.14, C16C8.16, C16C8.4, F52C6.2, T07F10.3, erfa-1, erfa-3, ifg-1, ncbp-1, ncbp-2, pab-1, pab-2, rpl-10L, rpl-10a, rpl-11.2, rpl-12, rpl-13, rpl-13A, rpl-14, rpl-15, rpl-17, rpl-18, rpl-18A, rpl-19, rpl-21, rpl-22, rpl-23, rpl-23A.2, rpl-24, rpl-26, rpl-27, rpl-27A, rpl-28, rpl-29, rpl-3, rpl-30, rpl-31, rpl-32, rpl-35, rpl-35A, rpl-36, rpl-36A, rpl-37.1, rpl-37A, rpl-38, rpl-39, rpl-4, rpl-5, rpl-6, rpl-7, rpl-7A, rpl-8, rpl-9, rplp-0, rplp-1, rplp-2.1, rps-10, rps-11, rps-12, rps-13, rps-14, rps-15, rps-15A, rps-16, rps-17, rps-18, rps-19, rps-2, rps-20, rps-21, rps-23, rps-24, rps-25, rps-26, rps-27, rps-28, rps-29, rps-3, rps-3A, rps-4, rps-5, rps-6, rps-7, rps-8, rps-9, rpsa-1, smg-2